EMBL GEMs Marinospirillum insulare DSM 21763: Folate Metabolism
Organism: Marinospirillum insulare DSM 21763
9 reactions and 7 genes.
The model file names no subsystems; reactions are grouped by the subsystem or pathway that their identifiers have in BiGG, VMH, KEGG or MetaCyc, so a group may be only a fragment of its pathway.

- Glycolaldehyde + H2O + NAD+ => Glycolate + 2 H+ + NADH in the cytosol. Glycolaldehyde dehydrogenase (EC 1.2.1.21), no gene assigned.
- ATP + 2 Amino 4 hydroxy 6 hydroxymethyl 7 8 dihydropteridine => AMP + H+ + 2 Amino 4 hydroxy 6 hydroxymethyl 7 8 dihydropteridine diphosphate in the cytosol. 2-amino-4-hydroxy-6-hydroxymethyldihydropteridine diphosphokinase, encoded by WP_027850626.1.
- 4-Aminobenzoate + 2 Amino 4 hydroxy 6 hydroxymethyl 7 8 dihydropteridine diphosphate => Dihydropteroate + Diphosphate in the cytosol. Dihydropteroate synthase (EC 2.5.1.15), encoded by WP_027851043.1.
- 5,10-Methylenetetrahydrofolate + NADP+ <=> 5,10-Methenyltetrahydrofolate + NADPH in the cytosol. Methylenetetrahydrofolate dehydrogenase (NADP) (EC 1.5.1.5), encoded by WP_027851178.1.
- H2O + 5,10-Methenyltetrahydrofolate <=> 10-Formyltetrahydrofolate + H+ in the cytosol. Methenyltetrahydrofolate cyclohydrolase (EC 3.5.4.9), encoded by WP_027851178.1.
- 10-Formyltetrahydrofolate + H2O => Formate + H+ + 5,6,7,8-Tetrahydrofolate in the cytosol. Formyltetrahydrofolate deformylase (EC 3.5.1.10), encoded by WP_027851265.1.
- H2O + 5,10-Methenyltetrahydrofolate => 5-Formyltetrahydrofolate + H+ in the cytosol. Tetrahydrofolate aminomethyltransferase (EC 2.1.2.10), encoded by WP_027852076.1.
- 5-Formyltetrahydrofolate + H+ => H2O + 5,10-Methenyltetrahydrofolate in the cytosol. Aminomethyltransferase (EC 2.1.2.10), encoded by WP_027850529.1.
- 2 H+ + 5,10-Methylenetetrahydrofolate + NADPH => 5-Methyltetrahydrofolate + NADP+ in the cytosol. 5 10 methylenetetrahydrofolatereductase  NADPH (EC 1.5.1.20), encoded by WP_036239370.1.

Genes: WP_027851043.1, WP_027850529.1, WP_027851265.1, WP_027850626.1, WP_027851178.1, WP_036239370.1, WP_027852076.1